7-cyano-7-deazaguanine biosynthesis in Segetibacter aerophilus

Class: Purine metabolism. Proteins placed by automatic annotation (unreviewed entries).

Member: 6-carboxytetrahydropterin synthase (EC 4.1.2.50). Genes: SAE01_17940 (A0A512BBF1), ygcM (SAE01_17930, A0A512BBS9)
  7,8-dihydroneopterin 3'-triphosphate + H2O = 6-carboxy-5,6,7,8-tetrahydropterin + triphosphate + acetaldehyde + 2 H(+) [RHEA:27966]
Member: 7-carboxy-7-deazaguanine synthase (EC 4.3.99.3). Genes: queE (SAE01_17610, A0A512BBK5)
  6-carboxy-5,6,7,8-tetrahydropterin + H(+) = 7-carboxy-7-carbaguanine + NH4(+) [RHEA:27974]
